L-lysine biosynthesis via DAP pathway in Coniochaeta pulveracea

Class: Amino-acid biosynthesis. Proteins placed by automatic annotation (unreviewed entries).

Sub-pathway: (S)-tetrahydrodipicolinate from L-aspartate
Step 2 of 4: aspartate-semialdehyde dehydrogenase (EC 1.2.1.11). Genes: DL546_003287 (A0A420YC91)
  L-aspartate 4-semialdehyde + phosphate + NADP(+) = 4-phospho-L-aspartate + NADPH + H(+) [RHEA:24284]
